AGORA2 Clostridium beijerinckii G117: Glutamate metabolism
Organism: Clostridium beijerinckii G117
9 reactions and 25 genes.

1. 4-aminobutyrate transaminase (ABTA), EC 2.6.1.19
   4-Aminobutanoate + 2-Oxoglutarate → L-glutamate + Succinic semialdehyde  (cytosol)

2. ATP:L-glutamate 1-phosphotransferase (G1PT)
   ATP + L-glutamate + H+ ⇌ ADP + L-Glutamyl 1-phosphate  (cytosol)
   Genes: A599_RS0122285 or KDJ94_RS03355 or WP_017208913.1

3. Glutamine Synthetase (GLNS), EC 6.3.1.2
   ATP + L-glutamate + Ammonium → ADP + L-glutamine + H+ + phosphate  (cytosol)
   Genes: 1200349.3.1715_18.peg or 1200349.3.4434_19.peg
   Rhea 16172; KEGG R00253; MetaNetX MNXR100024

4. L-Glutamate:NADP+ oxidoreductase (transaminating) (GLUOX), EC 1.4.1.13
   2 L-glutamate + NADP+ ⇌ 2-Oxoglutarate + L-glutamine + H+ + NADPH  (cytosol)
   Genes: (A599_RS0124680 or A599_RS0103670 or A599_RS0115875 or A599_RS0108110) and (A599_RS0115870 or A599_RS0123380)
   MetaNetX MNXR31609

5. D-alanine transaminase (ALATA_D), EC 2.6.1.21
   2-Oxoglutarate + D-alanine ⇌ D-Glutamate + Pyruvate  (cytosol)
   Genes: A599_RS0111585
   MetaNetX MNXR629

6. D-Glutamate hydro-lyase (cyclizing) (GLUHL)
   D-Glutamate ⇌ 5-Oxo-D-proline + H2O  (cytosol)
   Genes: A599_RS0114920

7. glutamate racemase (GLUR), EC 5.1.1.3
   D-Glutamate ⇌ L-glutamate  (cytosol)
   Genes: 1200349.3.145.peg or 1200349.3.3338.peg
   MetaNetX MNXR31606

8. Glutamate Decarboxylase (GLUDC), EC 4.1.1.15
   L-glutamate + H+ → 4-Aminobutanoate + CO2  (cytosol)
   Genes: WP_017212588.1 or A599_RS0122920
   Rhea 17788; KEGG R00261; MetaNetX MNXR95942

9. glutamate synthase (NADH2) (GLUSx), EC 1.4.1.13
   2-Oxoglutarate + L-glutamine + H+ + NADH → 2 L-glutamate + NAD+  (cytosol)
   Genes: 1200349.3.1157_1.peg or 1200349.3.1717_1.peg or 1200349.3.1718_2.peg or 1200349.3.2986_2.peg or 1200349.3.3153_1.peg or 1200349.3.3866_1.peg or 1200349.3.4130_2.peg or 1200349.3.4943_2.peg
   MetaNetX MNXR31608